Pathway: Glyoxylate and dicarboxylate metabolism - Auricularia subglabra
KEGG pathway adl00630
Organism: Auricularia subglabra (Eukaryotes > Fungi > Basidiomycetes > Agaricomycetes)
Genes are placed on KEGG's reference pathway by orthology. The organism may not use every step.
Class: Metabolism > Carbohydrate metabolism

Glyoxylate cycle (module M00012, complete in this genome)
(1) Acetyl-CoA + Oxaloacetate <=> Citrate. Citrate + CoA <=> Acetyl-CoA + H2O + Oxaloacetate (R00351, EC 2.3.3.1, 2.3.3.5). Catalysed by citrate synthase: AURDEDRAFT_112753, AURDEDRAFT_116705, AURDEDRAFT_88022, AURDEDRAFT_110786.
(2) Citrate <=> cis-Aconitate. Citrate <=> cis-Aconitate + H2O (R01325, EC 4.2.1.3). Catalysed by aconitate hydratase: AURDEDRAFT_114473.
(3) cis-Aconitate <=> Isocitrate. Isocitrate <=> cis-Aconitate + H2O (R01900, EC 4.2.1.3). Catalysed by aconitate hydratase: AURDEDRAFT_114473.
(4) Isocitrate => Glyoxylate. Isocitrate <=> Succinate + Glyoxylate (R00479, EC 4.1.3.1). Catalysed by isocitrate/methylisocitrate lyase: AURDEDRAFT_111648, AURDEDRAFT_116065.
(5) Acetyl-CoA + Glyoxylate <=> (S)-Malate. (S)-Malate + CoA <=> Acetyl-CoA + H2O + Glyoxylate (R00472, EC 2.3.3.9). Catalysed by malate synthase: AURDEDRAFT_111151, AURDEDRAFT_115689.
(6) (S)-Malate <=> Oxaloacetate. (S)-Malate + NAD+ <=> Oxaloacetate + NADH + H+ (R00342, EC 1.1.1.37). Catalysed by malate dehydrogenase: AURDEDRAFT_117202, AURDEDRAFT_174727.

Photorespiration (module M00532, partly present)
(1) D-Ribulose 1,5-bisphosphate => 2-Phosphoglycolate + 3-Phospho-D-glycerate. Reaction R03140. No gene is listed for this step.
(2) 2-Phosphoglycolate => Glycolate. Reaction R01334. No gene is listed for this step.
(3) Glycolate + Oxygen <=> Glyoxylate + Hydrogen peroxide. Reaction R00475. No gene is listed for this step.
(4) Hydrogen peroxide => Oxygen. 2 Hydrogen peroxide <=> Oxygen + 2 H2O (R00009, EC 1.11.1.6). Catalysed by catalase: AURDEDRAFT_103041, AURDEDRAFT_116746, AURDEDRAFT_117007, AURDEDRAFT_125249, AURDEDRAFT_185061.
(5) From the product of step 3: Glyoxylate + L-Glutamate => 2-Oxoglutarate + Glycine. Glycine + 2-Oxoglutarate <=> Glyoxylate + L-Glutamate (R00372, EC 2.6.1.44). Catalysed by alanine-glyoxylate transaminase / serine-glyoxylate transaminase / serine-pyruvate transaminase: AURDEDRAFT_113262.
Alternative to step 5: Glyoxylate => Glycine. L-Alanine + Glyoxylate <=> Pyruvate + Glycine (R00369, EC 2.6.1.44). Catalysed by alanine-glyoxylate transaminase / serine-glyoxylate transaminase / serine-pyruvate transaminase: AURDEDRAFT_113262.
(6) Glycine => L-Serine. 5,10-Methylenetetrahydrofolate + Glycine + H2O <=> Tetrahydrofolate + L-Serine (R00945, EC 2.1.2.1). Catalysed by glycine hydroxymethyltransferase: AURDEDRAFT_107338.
(7) L-Serine + Glyoxylate <=> Hydroxypyruvate + Glycine (R00588, EC 2.6.1.45). Catalysed by alanine-glyoxylate transaminase / serine-glyoxylate transaminase / serine-pyruvate transaminase: AURDEDRAFT_113262.
(8) Hydroxypyruvate => D-Glycerate. D-Glycerate + NAD+ <=> Hydroxypyruvate + NADH + H+ (R01388, EC 1.1.1.26, 1.1.1.81). Catalysed by glyoxylate reductase: AURDEDRAFT_179666; glyoxylate/hydroxypyruvate reductase: AURDEDRAFT_135947, AURDEDRAFT_185600, AURDEDRAFT_60343. Alternatively: D-Glycerate + NADP+ <=> Hydroxypyruvate + NADPH + H+ (R01392, EC 1.1.1.79, 1.1.1.81). Catalysed by glyoxylate/hydroxypyruvate reductase: AURDEDRAFT_135947, AURDEDRAFT_185600, AURDEDRAFT_60343.
(9) D-Glycerate => 3-Phospho-D-glycerate. ATP + D-Glycerate <=> ADP + 3-Phospho-D-glycerate (R01514, EC 2.7.1.31). Catalysed by D-glycerate 3-kinase: AURDEDRAFT_112514.
(10) From the product of step 7: Glycine => Ammonia. Glycine + Tetrahydrofolate + NAD+ <=> 5,10-Methylenetetrahydrofolate + Ammonia + CO2 + NADH + H+ (R01221, EC 1.4.1.27). Catalysed by glycine cleavage system P protein (glycine dehydrogenase): AURDEDRAFT_111483; dihydrolipoyl dehydrogenase: AURDEDRAFT_109677; glycine cleavage system T protein (aminomethyltransferase): AURDEDRAFT_89993; glycine cleavage system H protein: AURDEDRAFT_141107.

Further reactions
Acetyl-CoA => Acetoacetyl-CoA. 2 Acetyl-CoA <=> CoA + Acetoacetyl-CoA (R00238, EC 2.3.1.9). Catalysed by acetyl-CoA C-acetyltransferase: AURDEDRAFT_110683.
Oxalate => Formate. Oxalate <=> Formate + CO2 (R00522, EC 4.1.1.2). Catalysed by oxalate decarboxylase: AURDEDRAFT_64340, AURDEDRAFT_64423.
Formate <=> CO2. Formate + NAD+ <=> H+ + CO2 + NADH (R00519, EC 1.17.1.9). Catalysed by formate dehydrogenase: AURDEDRAFT_158599.
Oxalate => Oxalyl-CoA. ATP + Oxalate + CoA <=> AMP + Diphosphate + Oxalyl-CoA (R01558, EC 6.2.1.8). Catalysed by oxalate---CoA ligase: AURDEDRAFT_185760.
Glycolate <=> Glyoxylate. Glycolate + NADP+ <=> Glyoxylate + NADPH + H+ (R00465, EC 1.1.1.79). Catalysed by glyoxylate/hydroxypyruvate reductase: AURDEDRAFT_135947, AURDEDRAFT_185600, AURDEDRAFT_60343.
Glycolate <=> Glyoxylate. Glycolate + NAD+ <=> Glyoxylate + NADH + H+ (R00717, EC 1.1.1.26). Catalysed by glyoxylate reductase: AURDEDRAFT_179666.
L-Glutamate => L-Glutamine. ATP + L-Glutamate + Ammonia <=> ADP + Orthophosphate + L-Glutamine (R00253, EC 6.3.1.2). Catalysed by glutamine synthetase: AURDEDRAFT_110420, AURDEDRAFT_65485.
Acetate => Acetyl-CoA. ATP + Acetate + CoA <=> AMP + Diphosphate + Acetyl-CoA (R00235, EC 6.2.1.1). Catalysed by acetyl-CoA synthetase: AURDEDRAFT_115216.
4-Hydroxy-2-oxoglutarate <=> Pyruvate + Glyoxylate (R00470, EC 4.1.3.16). Catalysed by 4-hydroxy-2-oxoglutarate aldolase: AURDEDRAFT_110014, AURDEDRAFT_148009.
N-Formylderivatives => Formate. Formamide + H2O <=> Formate + Ammonia (R00524, EC 3.5.1.49). Catalysed by formamidase: AURDEDRAFT_112569.

Modules complete in this genome
Glyoxylate cycle (M00012)
Glycine cleavage system (M00621)
